Clusters of the STRING functional association network
Organism: Pediococcus pentosaceus ATCC 25745

Mixed, incl. Lysine biosynthesis, and Sigma factor: PEPE_RS00550, PEPE_RS00555, PEPE_RS00565, PEPE_RS00570, PEPE_RS00630, asd, PEPE_RS00640, dapB, dapA, PEPE_RS00655, dapH, lysA, PEPE_RS00670, dapF, pepF, PEPE_RS07945, PEPE_RS07950, birA, PEPE_RS07970, PEPE_RS07975, PEPE_RS07980
Lysine biosynthesis, and ACT domain: PEPE_RS00630, asd, PEPE_RS00640, dapB, dapA, PEPE_RS00655, dapH, lysA, PEPE_RS00670, dapF
Lysine biosynthesis: dapB, dapA, dapH, lysA, dapF
Mixed, incl. Protein lipoylation, and Maltose acetyltransferase: pepF, PEPE_RS07945, PEPE_RS07950, birA, PEPE_RS07970, PEPE_RS07975, PEPE_RS07980
Ribosome: rpsF, rpsR, rplI, rpmI, rplT, rpmF, rplU, rpmA, rpmB, rpsP, rpsO, rpsT, rpsI, rplM, rplQ, rpmJ, rplL, rplJ, rplA, rplK, rpmE2
Mixed, incl. Aminopeptidase, and Purine nucleobase transport: pepV, PEPE_RS01490, PEPE_RS01870, PEPE_RS01875, pepX, PEPE_RS01885, PEPE_RS02060, ccpA, PEPE_RS06055, proC, pepT
ArgE/DapE/ACY1/CPG2/YscS, conserved site, and Dipeptidyl-peptidase activity: pepV, PEPE_RS01490, pepX, PEPE_RS02060, pepT
Terpenoid backbone biosynthesis: PEPE_RS01275, PEPE_RS04210, fni, PEPE_RS04475, mvaD, mvk
Ribosome: rpsF, rpsR, rplI, rplU, rpmA, rpsP, rpsO, rpsI, rplM, rplL, rplJ, rplA, rplK
Mixed, incl. Phosphorelay signal transduction system, and Phosphate ion transport: PEPE_0429, prfB, PEPE_RS02125, PEPE_RS02130, PEPE_RS02135, pstC, pstA, pstB, pstB-2, phoU, PEPE_RS02165, PEPE_RS02170, hprK, lgt, PEPE_RS02205, rapZ, mgfK, whiA, PEPE_RS02240, PEPE_RS03500, PEPE_RS03505, PEPE_RS06560, PEPE_RS06565, PEPE_RS08335, croR, PEPE_RS08710, PEPE_RS08715, PEPE_RS08720, PEPE_RS08725, walK, vicR
Phosphorelay signal transduction system, and Phosphate ion transport: PEPE_0429, prfB, PEPE_RS02125, PEPE_RS02130, PEPE_RS02135, pstC, pstA, pstB, pstB-2, phoU, PEPE_RS02165, PEPE_RS02170, hprK, lgt, PEPE_RS03500, PEPE_RS03505, PEPE_RS06560, PEPE_RS06565, PEPE_RS08335, croR, PEPE_RS08710, PEPE_RS08715, PEPE_RS08720, PEPE_RS08725, walK, vicR
Phosphate ion transport, and RF-1 domain: PEPE_0429, prfB, PEPE_RS02125, PEPE_RS02130, PEPE_RS02135, pstC, pstA, pstB, pstB-2, phoU
Phosphate ion transport: PEPE_RS02135, pstC, pstA, pstB, pstB-2
Ribosome: rpsF, rpsP, rpsO, rpsI, rplM
Two-component regulatory system, and PDZ domain: PEPE_RS03500, PEPE_RS03505, PEPE_RS06560, PEPE_RS06565, PEPE_RS08335, croR, PEPE_RS08710, PEPE_RS08715, PEPE_RS08720, PEPE_RS08725, walK, vicR
Mixed, incl. PAS domain, and tRNA 3-trailer cleavage: PEPE_RS08715, PEPE_RS08720, PEPE_RS08725, walK, vicR
Two-component regulatory system: PEPE_RS03500, PEPE_RS03505, PEPE_RS06560, PEPE_RS06565, PEPE_RS08335, croR
Mixed, incl. dUMP metabolic process, and Regulation of catabolic process: PEPE_RS02205, rapZ, mgfK, whiA, PEPE_RS02240
Mixed, incl. UspA, and rRNA processing: PEPE_RS01285, PEPE_RS01290, PEPE_RS01295, PEPE_RS01300, PEPE_RS01305, PEPE_RS01315, rnmV, rsmA, PEPE_RS01330, ispE, PEPE_RS01340, PEPE_RS01345, PEPE_RS01350, PEPE_RS01355
Mixed, incl. Isoprene biosynthesis, and Deoxyribonuclease, TatD-related, conserved site: PEPE_RS01315, rnmV, rsmA, PEPE_RS01330, ispE, PEPE_RS01340
Mixed, incl. PspC domain, and Tetratricopeptide-like helical domain superfamily: PEPE_RS01285, PEPE_RS01290, PEPE_RS01295, PEPE_RS01300, PEPE_RS01305
Mixed, incl. DedA family, and NrdI Flavodoxin like: PEPE_RS01780, PEPE_RS02920, recX, PEPE_RS02930, PEPE_RS02935, PEPE_RS02955, PEPE_RS02960, PEPE_RS05180, PEPE_RS05185, hbs, PEPE_RS05920, PEPE_RS05925
Mixed, incl. NrdI Flavodoxin like , and Enzyme regulator activity: PEPE_RS02920, recX, PEPE_RS02930, PEPE_RS02935, PEPE_RS02955, PEPE_RS02960
Mixed, incl. Organic anion transport, and ABC transporter, CbiO/EcfA subunit: PEPE_RS06670, truA, ecfT, PEPE_RS06730, ecfA, PEPE_RS06965, PEPE_RS06970, PEPE_RS06975, PEPE_RS06980, PEPE_RS06985, PEPE_RS06995, PEPE_RS07000, PEPE_RS07005, PEPE_RS07010, PEPE_RS07015, PEPE_RS07035, PEPE_RS09175, PEPE_RS07735, PEPE_RS07740, PEPE_RS07960, PEPE_RS08565, PEPE_RS08570, PEPE_RS08575, PEPE_RS08580
Mixed, incl. Vitamin transport, and Threonine/Serine exporter, ThrE: PEPE_RS06670, truA, ecfT, PEPE_RS06730, ecfA, PEPE_RS06995, PEPE_RS07000, PEPE_RS07005, PEPE_RS07010, PEPE_RS07015, PEPE_RS07035, PEPE_RS09175, PEPE_RS07735, PEPE_RS07740, PEPE_RS07960
BioY family, and ABC transporter, CbiO/EcfA subunit: PEPE_RS06670, ecfT, PEPE_RS06730, ecfA, PEPE_RS07735, PEPE_RS07960
Mixed, incl. Large ribosomal subunit rRNA binding, and Ribosomal protein L9/RNase H1, N-terminal: rpsR, rplI, rplL, rplJ, rplA, rplK
Threonine/Serine exporter, ThrE, and Cold shock, CspA: PEPE_RS06995, PEPE_RS07000, PEPE_RS07005, PEPE_RS07010, PEPE_RS07015
Mixed, incl. LytR_cpsA_psr family, and Deoxynucleoside kinase: PEPE_RS06965, PEPE_RS06970, PEPE_RS06975, PEPE_RS06980, PEPE_RS06985, PEPE_RS08565
Mixed, incl. FtsK domain, and Copper ion binding: PEPE_RS05770, PEPE_RS05775, PEPE_RS05780, PEPE_RS05785, cutC
Mixed, incl. ABC transporters, and ATP-binding cassette (ABC) transporter complex: PEPE_RS00180, trhA, PEPE_RS00190, PEPE_RS00195, PEPE_RS00430, PEPE_RS09225, PEPE_RS01135, PEPE_RS01415, PEPE_RS01420, PEPE_RS01425, PEPE_RS01430, PEPE_RS01435, purR, PEPE_RS01920, PEPE_RS01925, PEPE_RS01930, PEPE_RS01935, PEPE_RS01940, PEPE_RS01945, hflX, PEPE_RS01955, opp3b, PEPE_RS01965, PEPE_RS01970, PEPE_RS01975, PEPE_RS02260, PEPE_RS02650, PEPE_RS09110, miaA, PEPE_RS03605, PEPE_RS03610, glnA, PEPE_RS03635, PEPE_RS05145, PEPE_RS05150, PEPE_RS05490, PEPE_RS05495, PEPE_RS09285, PEPE_RS06220, PEPE_RS06225, PEPE_RS06230, PEPE_RS07695
Mixed, incl. ABC transporters, and MerR transcriptional regulator: PEPE_RS00180, trhA, PEPE_RS00190, PEPE_RS00195, PEPE_RS01920, PEPE_RS01925, PEPE_RS01930, PEPE_RS01935, PEPE_RS01940, PEPE_RS01945, hflX, PEPE_RS01955, opp3b, PEPE_RS01965, PEPE_RS01970, PEPE_RS01975, PEPE_RS09110, miaA, PEPE_RS03605, PEPE_RS03610, glnA, PEPE_RS03635, PEPE_RS05145, PEPE_RS05150, PEPE_RS05490, PEPE_RS05495, PEPE_RS09285, PEPE_RS06220, PEPE_RS06225, PEPE_RS06230, PEPE_RS07695
ABC transporters, and Peptidyl-serine acetylation: PEPE_RS00190, PEPE_RS00195, PEPE_RS01920, PEPE_RS01925, PEPE_RS01930, PEPE_RS01935, PEPE_RS01940, PEPE_RS01945, hflX, PEPE_RS01955, opp3b, PEPE_RS01965, PEPE_RS01970, PEPE_RS01975, PEPE_RS05145, PEPE_RS05150, PEPE_RS05490, PEPE_RS05495, PEPE_RS09285, PEPE_RS06220, PEPE_RS06225, PEPE_RS06230, PEPE_RS07695
Mixed, incl. Amino acid ABC transporter, permease protein, 3-TM domain, and ABC-type amino acid transport system, ATPase component, HisP-type: PEPE_RS00190, PEPE_RS00195, PEPE_RS01920, PEPE_RS01925, PEPE_RS01930, PEPE_RS01935, PEPE_RS05145, PEPE_RS05150, PEPE_RS05490, PEPE_RS05495, PEPE_RS09285, PEPE_RS06220, PEPE_RS06225, PEPE_RS06230
Amino acid ABC transporter, permease protein, 3-TM domain, and ABC-type amino acid transport system, ATPase component, HisP-type: PEPE_RS01920, PEPE_RS01925, PEPE_RS01930, PEPE_RS01935, PEPE_RS05145, PEPE_RS05150, PEPE_RS05490, PEPE_RS05495
beta-Lactam resistance: PEPE_RS01955, opp3b, PEPE_RS01965, PEPE_RS01970, PEPE_RS01975
Mixed, incl. Ammonia ligase activity, and MerR transcriptional regulator: PEPE_RS09110, miaA, PEPE_RS03605, PEPE_RS03610, glnA
Mixed, incl. Adhesin B, and Suppression of autophagy: PEPE_RS00430, PEPE_RS01135, PEPE_RS01415, PEPE_RS01420, PEPE_RS01425, PEPE_RS01430, PEPE_RS01435, purR, PEPE_RS02260, PEPE_RS02650
Adhesin B, and Uracil-DNA glycosylase-like: PEPE_RS00430, PEPE_RS01415, PEPE_RS01425, PEPE_RS01430, PEPE_RS01435
Mixed, incl. Alanine, aspartate and glutamate metabolism, and Gated channel activity: PEPE_RS01480, PEPE_RS01485, PEPE_RS01495, PEPE_RS01500, PEPE_RS01800, PEPE_RS02700, nnrD, PEPE_RS03175, PEPE_RS03220, asnB, PEPE_RS03235, PEPE_RS03240, PEPE_RS03245, PEPE_RS03250, asnA, PEPE_RS08315, PEPE_RS08800, mscL
